Organism: Fimbriimonas ginsengisoli Gsoil 348. Proteins placed by automatic annotation (unreviewed entries).

Sub-pathway: 7,8-dihydroneopterin triphosphate from GTP
Step 1 of 1: GTP cyclohydrolase I (EC 3.5.4.16). Genes: folE2 (OP10G_1589, A0A068NNH5)
  GTP + H2O = 7,8-dihydroneopterin 3'-triphosphate + formate + H(+) [RHEA:17473]

Pathway: 7,8-dihydroneopterin triphosphate biosynthesis (cofactor biosynthesis) in Fimbriimonas ginsengisoli Gsoil 348.
